Pathway: Purine metabolism - Brachybacterium huguangmaarense
KEGG pathway bhq00230
Organism: Brachybacterium huguangmaarense (Prokaryotes > Bacteria > Actinomycetota > Brachybacterium)
The steps and any description are KEGG's general ones. This genome's genes are matched to them by orthology.
Class: Metabolism > Nucleotide metabolism

## Guanine ribonucleotide biosynthesis, IMP => GDP,GTP (module M00050, complete in this genome)
(1) IMP => Xanthosine 5'-phosphate. IMP + NAD+ + H2O <=> Xanthosine 5'-phosphate + NADH + H+ (R01130, EC 1.1.1.205). Catalysed by IMP dehydrogenase: BRM3_01365, guaB (BRM3_01390).
(2) Xanthosine 5'-phosphate => GMP. ATP + Xanthosine 5'-phosphate + Ammonia <=> AMP + Diphosphate + GMP (R01230, EC 6.3.5.2). Catalysed by GMP synthase (glutamine-hydrolysing): guaA (BRM3_01320). Alternatively: ATP + Xanthosine 5'-phosphate + L-Glutamine + H2O <=> AMP + Diphosphate + GMP + L-Glutamate (R01231, EC 6.3.5.2). Catalysed by GMP synthase (glutamine-hydrolysing): guaA.
(3) GMP <=> GDP. ATP + GMP <=> ADP + GDP (R00332, EC 2.7.4.8). Catalysed by guanylate kinase: gmk (BRM3_12645).
(4) GDP <=> GTP. ATP + GDP <=> ADP + GTP (R00330, EC 2.7.4.6). Catalysed by nucleoside-diphosphate kinase: ndk (BRM3_07380).

## Adenine ribonucleotide biosynthesis, IMP => ADP,ATP (module M00049, complete in this genome)
(1) IMP => N6-(1,2-Dicarboxyethyl)-AMP. GTP + IMP + L-Aspartate <=> GDP + Orthophosphate + N6-(1,2-Dicarboxyethyl)-AMP (R01135, EC 6.3.4.4). Catalysed by adenylosuccinate synthase: BRM3_01215.
(2) N6-(1,2-Dicarboxyethyl)-AMP => AMP. N6-(1,2-Dicarboxyethyl)-AMP <=> Fumarate + AMP (R01083, EC 4.3.2.2). Catalysed by adenylosuccinate lyase: purB (BRM3_06270).
(3) AMP <=> ADP. ATP + AMP <=> 2 ADP (R00127, EC 2.7.4.3). Catalysed by adenylate kinase: BRM3_00615.
(4) ADP <=> ATP. ATP + NDP <=> ADP + Nucleoside triphosphate (R00331, EC 2.7.4.6). Catalysed by nucleoside-diphosphate kinase: ndk.

## Deoxyribonucleotide biosynthesis, ADP/GDP/CDP/UDP => dATP/dGTP/dCTP/dUTP (module M00053, complete in this genome)
(1) ADP => dADP. dADP + Thioredoxin disulfide + H2O <=> Thioredoxin + ADP (R02017, EC 1.17.4.1). Catalysed by ribonucleoside-diphosphate reductase alpha chain: nrdE (BRM3_06635); ribonucleoside-diphosphate reductase beta chain: nrdF (BRM3_06695).
(2) dADP <=> dATP. ATP + dADP <=> ADP + dATP (R01137, EC 2.7.4.6). Catalysed by nucleoside-diphosphate kinase: ndk.
(3) New starting compound: GDP => dGDP. dGDP + Thioredoxin disulfide + H2O <=> GDP + Thioredoxin (R02019, EC 1.17.4.1). Catalysed by ribonucleoside-diphosphate reductase alpha chain: nrdE; ribonucleoside-diphosphate reductase beta chain: nrdF.
(4) dGDP <=> dGTP. ATP + dGDP <=> ADP + dGTP (R01857, EC 2.7.4.6). Catalysed by nucleoside-diphosphate kinase: ndk.
(5) New starting compound: CDP => dCDP. dCDP + Thioredoxin disulfide + H2O <=> Thioredoxin + CDP (R02024, EC 1.17.4.1). Catalysed by ribonucleoside-diphosphate reductase alpha chain: nrdE; ribonucleoside-diphosphate reductase beta chain: nrdF.
(6) dCDP => dCTP. ATP + dCDP <=> ADP + dCTP (R02326, EC 2.7.4.6). Catalysed by nucleoside-diphosphate kinase: ndk.
(7) New starting compound: UDP => dUDP. dUDP + Thioredoxin disulfide + H2O <=> Thioredoxin + UDP (R02018, EC 1.17.4.1). Catalysed by ribonucleoside-diphosphate reductase alpha chain: nrdE; ribonucleoside-diphosphate reductase beta chain: nrdF.
(8) dUDP => dUTP. ATP + dUDP <=> ADP + dUTP (R02331, EC 2.7.4.6). Catalysed by nucleoside-diphosphate kinase: ndk.

## De novo purine biosynthesis, PRPP + glutamine => IMP (module M00048, partly present)
(1) 5-Phospho-alpha-D-ribose 1-diphosphate + L-Glutamine => 5-Phosphoribosylamine. 5-Phosphoribosylamine + Diphosphate + L-Glutamate <=> L-Glutamine + 5-Phospho-alpha-D-ribose 1-diphosphate + H2O (R01072, EC 2.4.2.14). Catalysed by amidophosphoribosyltransferase: purF (BRM3_01195).
(2) 5-Phosphoribosylamine => 5'-Phosphoribosylglycinamide. ATP + 5-Phosphoribosylamine + Glycine <=> ADP + Orthophosphate + 5'-Phosphoribosylglycinamide (R04144, EC 6.3.4.13). Catalysed by phosphoribosylamine---glycine ligase: purD (BRM3_00460).
(3) 5'-Phosphoribosylglycinamide => 5'-Phosphoribosyl-N-formylglycinamide. 10-Formyltetrahydrofolate + 5'-Phosphoribosylglycinamide <=> Tetrahydrofolate + 5'-Phosphoribosyl-N-formylglycinamide (R04325, EC 2.1.2.2). Catalysed by phosphoribosylglycinamide formyltransferase 1: purN (BRM3_00890).
(4) 5'-Phosphoribosyl-N-formylglycinamide => 2-(Formamido)-N1-(5'-phosphoribosyl)acetamidine. ATP + 5'-Phosphoribosyl-N-formylglycinamide + L-Glutamine + H2O <=> ADP + Orthophosphate + 2-(Formamido)-N1-(5'-phosphoribosyl)acetamidine + L-Glutamate (R04463, EC 6.3.5.3). Catalysed by phosphoribosylformylglycinamidine synthase subunit PurS: purS (BRM3_00500); phosphoribosylformylglycinamidine synthase subunit PurQ / glutaminase: purQ (BRM3_00505); phosphoribosylformylglycinamidine synthase subunit PurL: purL (BRM3_00555).
(5) 2-(Formamido)-N1-(5'-phosphoribosyl)acetamidine => Aminoimidazole ribotide. ATP + 2-(Formamido)-N1-(5'-phosphoribosyl)acetamidine <=> ADP + Orthophosphate + Aminoimidazole ribotide (R04208, EC 6.3.3.1). Catalysed by phosphoribosylformylglycinamidine cyclo-ligase: purM (BRM3_01190).
(6) Aminoimidazole ribotide => 5-Carboxyamino-1-(5-phospho-D-ribosyl)imidazole. ATP + Aminoimidazole ribotide + HCO3- <=> ADP + Orthophosphate + 5-Carboxyamino-1-(5-phospho-D-ribosyl)imidazole (R07404, EC 6.3.4.18). Catalysed by 5-(carboxyamino)imidazole ribonucleotide synthase: BRM3_08455.
(7) 5-Carboxyamino-1-(5-phospho-D-ribosyl)imidazole <=> 1-(5-Phospho-D-ribosyl)-5-amino-4-imidazolecarboxylate. Reaction R07405. No gene is listed for this step.
(8) 1-(5-Phospho-D-ribosyl)-5-amino-4-imidazolecarboxylate <=> 1-(5'-Phosphoribosyl)-5-amino-4-(N-succinocarboxamide)-imidazole. ATP + 1-(5-Phospho-D-ribosyl)-5-amino-4-imidazolecarboxylate + L-Aspartate <=> ADP + Orthophosphate + 1-(5'-Phosphoribosyl)-5-amino-4-(N-succinocarboxamide)-imidazole (R04591, EC 6.3.2.6). Catalysed by phosphoribosylaminoimidazole-succinocarboxamide synthase: BRM3_00465.
(9) 1-(5'-Phosphoribosyl)-5-amino-4-(N-succinocarboxamide)-imidazole <=> 1-(5'-Phosphoribosyl)-5-amino-4-imidazolecarboxamide. 1-(5'-Phosphoribosyl)-5-amino-4-(N-succinocarboxamide)-imidazole <=> Fumarate + 1-(5'-Phosphoribosyl)-5-amino-4-imidazolecarboxamide (R04559, EC 4.3.2.2). Catalysed by adenylosuccinate lyase: purB.
(10) 1-(5'-Phosphoribosyl)-5-amino-4-imidazolecarboxamide => 1-(5'-Phosphoribosyl)-5-formamido-4-imidazolecarboxamide. 10-Formyltetrahydrofolate + 1-(5'-Phosphoribosyl)-5-amino-4-imidazolecarboxamide <=> Tetrahydrofolate + 1-(5'-Phosphoribosyl)-5-formamido-4-imidazolecarboxamide (R04560, EC 2.1.2.3). Catalysed by phosphoribosylaminoimidazolecarboxamide formyltransferase / IMP cyclohydrolase: purH (BRM3_00885).
(11) 1-(5'-Phosphoribosyl)-5-formamido-4-imidazolecarboxamide <=> IMP. IMP + H2O <=> 1-(5'-Phosphoribosyl)-5-formamido-4-imidazolecarboxamide (R01127, EC 3.5.4.10). Catalysed by phosphoribosylaminoimidazolecarboxamide formyltransferase / IMP cyclohydrolase: purH.

## Adenine ribonucleotide degradation, AMP => Urate (module M00958, partly present)
(1) AMP => IMP. Reaction R00181. No gene is listed for this step.
(2) IMP => Inosine. IMP + H2O <=> Inosine + Orthophosphate (R01126, EC 3.1.3.5). Catalysed by 5'-nucleotidase: BRM3_12530.
(3) From the substrate of step 1: AMP => Adenosine. AMP + H2O <=> Adenosine + Orthophosphate (R00183, EC 3.1.3.5). Catalysed by 5'-nucleotidase: BRM3_12530.
(4) Adenosine => Inosine. Adenosine + H2O <=> Inosine + Ammonia (R01560, EC 3.5.4.4). Catalysed by adenosine deaminase: BRM3_00840; purine-nucleoside/S-methyl-5'-thioadenosine phosphorylase / adenosine deaminase: pgeF (BRM3_07885).
(5) Inosine <=> Hypoxanthine. Inosine + Orthophosphate <=> Hypoxanthine + alpha-D-Ribose 1-phosphate (R01863, EC 2.4.2.1). Catalysed by purine-nucleoside phosphorylase: BRM3_08395; purine-nucleoside phosphorylase: deoD (BRM3_14075); purine-nucleoside/S-methyl-5'-thioadenosine phosphorylase / adenosine deaminase: pgeF.
(6) Hypoxanthine => Xanthine. Reaction R01768 or R01769. No gene is listed for this step.
(7) Xanthine => Urate. Reaction R02103 or R02107. No gene is listed for this step.

## Guanine ribonucleotide degradation, GMP => Urate (module M00959, partly present)
(1) GMP => Guanosine. GMP + H2O <=> Guanosine + Orthophosphate (R01227, EC 3.1.3.5). Catalysed by 5'-nucleotidase: BRM3_12530.
(2) Guanosine <=> Guanine. Guanosine + Orthophosphate <=> Guanine + alpha-D-Ribose 1-phosphate (R02147, EC 2.4.2.1). Catalysed by purine-nucleoside phosphorylase: BRM3_08395; purine-nucleoside phosphorylase: deoD; purine-nucleoside/S-methyl-5'-thioadenosine phosphorylase / adenosine deaminase: pgeF.
(3) Guanine => Xanthine. Reaction R01676. No gene is listed for this step.
(4) Xanthine => Urate. Reaction R02103 or R02107. No gene is listed for this step.

## Further reactions
5-Hydroxyisourate => 5-Hydroxy-2-oxo-4-ureido-2,5-dihydro-1H-imidazole-5-carboxylate. 5-Hydroxyisourate + H2O <=> 5-Hydroxy-2-oxo-4-ureido-2,5-dihydro-1H-imidazole-5-carboxylate (R06601, EC 3.5.2.17). Catalysed by 5-hydroxyisourate hydrolase: BRM3_04435.
D-Ribose 5-phosphate => 5-Phospho-alpha-D-ribose 1-diphosphate. ATP + D-Ribose 5-phosphate <=> AMP + 5-Phospho-alpha-D-ribose 1-diphosphate (R01049, EC 2.7.6.1). Catalysed by ribose-phosphate pyrophosphokinase: BRM3_13400.
1-(5'-Phosphoribosyl)-5-amino-4-imidazolecarboxamide <=> 5-Amino-4-imidazolecarboxyamide. 1-(5'-Phosphoribosyl)-5-amino-4-imidazolecarboxamide + Diphosphate <=> 5-Amino-4-imidazolecarboxyamide + 5-Phospho-alpha-D-ribose 1-diphosphate (R04378, EC 2.4.2.7). Catalysed by adenine phosphoribosyltransferase: BRM3_13075.
Hypoxanthine => IMP. IMP + Diphosphate <=> Hypoxanthine + 5-Phospho-alpha-D-ribose 1-diphosphate (R01132, EC 2.4.2.8). Catalysed by hypoxanthine phosphoribosyltransferase: hpt (BRM3_13890).
Adenine <=> Deoxyadenosine. Deoxyadenosine + Orthophosphate <=> Adenine + 2-Deoxy-D-ribose 1-phosphate (R02557, EC 2.4.2.1). Catalysed by purine-nucleoside phosphorylase: BRM3_08395; purine-nucleoside phosphorylase: deoD.
dAMP <=> dADP. ATP + dAMP <=> ADP + dADP (R01547, EC 2.7.4.3). Catalysed by adenylate kinase: BRM3_00615.
dAMP <=> Deoxyadenosine. dAMP + H2O <=> Deoxyadenosine + Orthophosphate (R02088, EC 3.1.3.5). Catalysed by 5'-nucleotidase: BRM3_12530.
Deoxyadenosine => Deoxyinosine. Deoxyadenosine + H2O <=> Deoxyinosine + Ammonia (R02556, EC 3.5.4.4). Catalysed by adenosine deaminase: BRM3_00840.
Deoxyinosine <=> Hypoxanthine. Deoxyinosine + Orthophosphate <=> Hypoxanthine + 2-Deoxy-D-ribose 1-phosphate (R02748, EC 2.4.2.1). Catalysed by purine-nucleoside phosphorylase: BRM3_08395; purine-nucleoside phosphorylase: deoD.
AMP <=> Adenine. AMP + Diphosphate <=> Adenine + 5-Phospho-alpha-D-ribose 1-diphosphate (R00190, EC 2.4.2.7). Catalysed by adenine phosphoribosyltransferase: BRM3_13075.
Inosine => Hypoxanthine. Inosine + H2O <=> Hypoxanthine + D-Ribose (R01770, EC 3.2.2.1). Catalysed by purine nucleosidase: BRM3_00525.
Adenosine => Adenine. Adenosine + H2O <=> Adenine + D-Ribose (R01245, EC 3.2.2.1). Catalysed by purine nucleosidase: BRM3_00525.
Adenosine <=> Adenine. Adenosine + Orthophosphate <=> Adenine + alpha-D-Ribose 1-phosphate (R01561, EC 2.4.2.1). Catalysed by purine-nucleoside phosphorylase: BRM3_08395; purine-nucleoside phosphorylase: deoD; purine-nucleoside/S-methyl-5'-thioadenosine phosphorylase / adenosine deaminase: pgeF.
Xanthine => Xanthosine 5'-phosphate. Xanthosine 5'-phosphate + Diphosphate <=> Xanthine + 5-Phospho-alpha-D-ribose 1-diphosphate (R02142, EC 2.4.2.8). Catalysed by hypoxanthine phosphoribosyltransferase: hpt.
Xanthosine 5'-phosphate => Xanthosine. Xanthosine 5'-phosphate + H2O <=> Xanthosine + Orthophosphate (R02719, EC 3.1.3.5). Catalysed by 5'-nucleotidase: BRM3_12530.
Xanthosine => Xanthine. Xanthosine + H2O <=> Xanthine + D-Ribose (R02143, EC 3.2.2.1). Catalysed by purine nucleosidase: BRM3_00525.
Xanthosine <=> Xanthine. Xanthosine + Orthophosphate <=> Xanthine + alpha-D-Ribose 1-phosphate (R02297, EC 2.4.2.1). Catalysed by purine-nucleoside phosphorylase: BRM3_08395; purine-nucleoside phosphorylase: deoD.
ADP => P1,P4-Bis(5'-adenosyl)tetraphosphate. ADP + ATP <=> Orthophosphate + P1,P4-Bis(5'-adenosyl)tetraphosphate (R00126, EC 2.7.7.53). Catalysed by ATP adenylyltransferase: BRM3_13125.
ATP => dATP. ATP + Formate <=> dATP + CO2 + H2O (R11634, EC 1.1.98.6). Catalysed by ribonucleoside-triphosphate reductase (formate): BRM3_06680.
GMP => IMP. IMP + Ammonia + NADP+ <=> GMP + NADPH + H+ (R01134, EC 1.7.1.7). Catalysed by GMP reductase: BRM3_06975.
Guanosine => Guanine. Guanosine + H2O <=> Guanine + D-Ribose (R01677, EC 3.2.2.1). Catalysed by purine nucleosidase: BRM3_00525.
Guanine => GMP. GMP + Diphosphate <=> Guanine + 5-Phospho-alpha-D-ribose 1-diphosphate (R01229, EC 2.4.2.8). Catalysed by hypoxanthine phosphoribosyltransferase: hpt.
dGTP => dGMP. dGTP + H2O <=> dGMP + Diphosphate (R01855, EC 3.6.1.-). Catalysed by XTP/dITP diphosphohydrolase: rdgB (BRM3_09310).
dGMP <=> Deoxyguanosine. dGMP + H2O <=> Deoxyguanosine + Orthophosphate (R01968, EC 3.1.3.5). Catalysed by 5'-nucleotidase: BRM3_12530.
dGMP <=> dGDP. ATP + dGMP <=> ADP + dGDP (R02090, EC 2.7.4.8). Catalysed by guanylate kinase: gmk.
N6-Succino-2-amino-2'-deoxyadenylate => dZMP. N6-Succino-2-amino-2'-deoxyadenylate <=> dZMP + Fumarate (R12851, EC 4.3.2.2). Catalysed by adenylosuccinate lyase: purB.
dZMP => dZDP. dZMP + ATP <=> dZDP + ADP (R12852, EC 2.7.4.8). Catalysed by guanylate kinase: gmk.
dZDP => dZTP. dZDP + ATP <=> dZTP + ADP (R12853, EC 2.7.4.6). Catalysed by nucleoside-diphosphate kinase: ndk.
Deoxyguanosine <=> Guanine. Deoxyguanosine + Orthophosphate <=> Guanine + 2-Deoxy-D-ribose 1-phosphate (R01969, EC 2.4.2.1). Catalysed by purine-nucleoside phosphorylase: BRM3_08395; purine-nucleoside phosphorylase: deoD.
dGTP => Deoxyguanosine. dGTP + H2O <=> Deoxyguanosine + Triphosphate (R01856, EC 3.1.5.1). Catalysed by dGTPase: BRM3_11270.
GTP => Guanosine 3'-diphosphate 5'-triphosphate. ATP + GTP <=> AMP + Guanosine 3'-diphosphate 5'-triphosphate (R00429, EC 2.7.6.5). Catalysed by GTP diphosphokinase / guanosine-3',5'-bis(diphosphate) 3'-diphosphatase: BRM3_13070.
Guanosine 3'-diphosphate 5'-triphosphate <=> Guanosine 3',5'-bis(diphosphate). Guanosine 3'-diphosphate 5'-triphosphate + H2O <=> Guanosine 3',5'-bis(diphosphate) + Orthophosphate (R03409, EC 3.6.1.11, 3.6.1.40). Catalysed by exopolyphosphatase / guanosine-5'-triphosphate,3'-diphosphate pyrophosphatase: BRM3_13350.
Guanosine 3',5'-bis(diphosphate) <=> GDP. Guanosine 3',5'-bis(diphosphate) + H2O <=> GDP + Diphosphate (R00336, EC 3.1.7.2). Catalysed by GTP diphosphokinase / guanosine-3',5'-bis(diphosphate) 3'-diphosphatase: BRM3_13070.
GTP => dGTP. GTP + Formate <=> dGTP + CO2 + H2O (R11633, EC 1.1.98.6). Catalysed by ribonucleoside-triphosphate reductase (formate): BRM3_06680.
IDP <=> ITP. ATP + IDP <=> ADP + ITP (R00722, EC 2.7.4.6). Catalysed by nucleoside-diphosphate kinase: ndk.
ITP => IMP. ITP + H2O <=> IMP + Diphosphate (R00720, EC 3.6.1.66). Catalysed by XTP/dITP diphosphohydrolase: rdgB.
alpha-D-Ribose 1-phosphate <=> D-Ribose 5-phosphate (R01057, EC 5.4.2.2). Catalysed by phosphoglucomutase: pgm (BRM3_02015).
XTP => Xanthosine 5'-phosphate. XTP + H2O <=> Xanthosine 5'-phosphate + Diphosphate (R02720, EC 3.6.1.66). Catalysed by XTP/dITP diphosphohydrolase: rdgB.
dIDP <=> dITP. ATP + dIDP <=> ADP + dITP (R03530, EC 2.7.4.6). Catalysed by nucleoside-diphosphate kinase: ndk.
dITP => 2'-Deoxyinosine 5'-phosphate. dITP + H2O <=> 2'-Deoxyinosine 5'-phosphate + Diphosphate (R03531, EC 3.6.1.66). Catalysed by XTP/dITP diphosphohydrolase: rdgB.
Adenylyl sulfate => P1,P4-Bis(5'-adenosyl)tetraphosphate. Adenylyl sulfate + ATP <=> Sulfate + P1,P4-Bis(5'-adenosyl)tetraphosphate (R01618, EC 2.7.7.53). Catalysed by ATP adenylyltransferase: BRM3_13125.

## Modules complete in this genome
Adenine ribonucleotide biosynthesis, IMP => ADP,ATP (M00049)
Guanine ribonucleotide biosynthesis, IMP => GDP,GTP (M00050)
Deoxyribonucleotide biosynthesis, ADP/GDP/CDP/UDP => dATP/dGTP/dCTP/dUTP (M00053)
PRPP biosynthesis, ribose-5P => PRPP (M00005)
